MapMan bin: Multi-process regulation > circadian clock system > evening element regulation > Evening Complex (EC) > component LUX
Species: Malus domestica
Database: MapMan bin assignment (PLAZA 5.0)
Identifier: 27.1.6.3.1
Parent bin: Multi-process regulation > circadian clock system > evening element regulation > Evening Complex (EC)

Genes assigned to this bin (2):
- MD03G1086800
- MD11G1095900
